AGORA2 Pediococcus pentosaceus IE 3: Xenobiotics metabolism
Organism: Pediococcus pentosaceus IE 3
27 reactions and 21 genes.
Reactions are grouped by the subsystem they have in other AGORA2 strains.

reaction | equation | compartment | EC | gene rule | PMID
alcophosphamide:NAD+ oxidoreductase | Aldophosphamide + H+ + NADH <-> Alcophosphamide + NAD+ | cytoplasm | - | PCPN_RS07630 or WP_002832668.1 or PCPN_RS07175 or WP_002833801.1 | -
2-carboxybenzaldehyde dehydrogenase | H2O + NAD+ + o-Formylbenzoic acid <-> 2 H+ + NADH + Phthalate | cytoplasm | - | PCPN_RS07545 or WP_002834313.1 | -
cyclohexanol:NAD+ oxidoreductase | Cyclohexanone + H+ + NADH <-> Cyclohexanol + NAD+ | cytoplasm | - | WP_002834332.1 | -
cis-3-Chloro-2-propene-1-ol:NAD+ oxidoreductase | cis-3-Chloro-2-propene-1-ol + NAD+ <-> cis-3-Chloroallyl aldehyde + H+ + NADH | cytoplasm | - | PCPN_RS07630 or WP_002832668.1 or PCPN_RS07175 or WP_002833801.1 | -
Cyromazine hydrolase | Cyclopropylmelamine + H2O + H+ <-> N-Cyclopropylammeline + Ammonium | cytoplasm | - | PCPN_RS03640 | -
N-Cyclopropylammeline Hydrolase | N-Cyclopropylammeline + H2O + H+ <-> N-Cyclopropylammelide + Ammonium | cytoplasm | - | PCPN_RS03640 | -
N-Cyclopropylammelide Hydrolase | N-Cyclopropylammelide + H2O + H+ <-> Cyanuric acid + Cyclopropylamine | cytoplasm | - | PCPN_RS03640 | -
5,6-dihydro-5-fluorouracil amidohydrolase | 5,6-Dihydro-5-fluorouracil + H2O <-> alpha-Fluoro-beta-ureidopropionic acid + H+ | cytoplasm | - | PCPN_RS07215 | -
5-deoxy-5-fluorocytidine aminohydrolase | 5-Deoxy-5-fluorocytidine + H2O + H+ <-> 5-Deoxy-5-fluorouridine + Ammonium | cytoplasm | - | PCPN_RS04120 | -
formaldehyde:NAD+ oxidoreductase (mycothiol-formylating) | formaldehyde + Mycothiol + NAD+ <-> H+ + NADH + S-Formylmycothiol | cytoplasm | - | WP_002834313.1 or PCPN_RS07545 | -
5-fluorouridine monophosphate:diphosphate phospho-alpha-D-ribosyl-transferase | 5-Fluorouracil + H+ + 5-Phospho-alpha-D-ribose 1-diphosphate <-> 5-Fluorouridine monophosphate + Diphosphate | cytoplasm | - | PCPN_RS02815 or WP_002833293.1 or WP_036673302.1 | -
Trichloroethanol:NAD+ Oxidoreductase | Chloral Hydrate + H+ + NADH -> Trichloroethanol + H2O + NAD+ | cytoplasm | 1.1.1.1 | WP_002832668.1 or PCPN_RS07630 or PCPN_RS07175 or WP_002833801.1 | -
4-Hydroxymethylsalicylaldehyde: NAD+ Oxidoreductase | 2-Hydroxy-4-hydroxymethyl-benzaldehyde + H2O + NAD+ <-> 4-Hydroxymethylsalicylate + 2 H+ + NADH | cytoplasm | - | WP_002834313.1 or PCPN_RS07545 | -
1-Hydroxy-2-naphthaldehyde: NAD+ Oxidoreductase | 1-Hydroxy-2-naphthaldehyde + H2O + NAD+ <-> 1-Hydroxy-2-naphthoate + 2 H+ + NADH | cytoplasm | - | PCPN_RS07545 or WP_002834313.1 | -
4-hydroxy-5-phenyltetrahydro-1,3-oxazin-2-one:NAD+ oxidoreductase | 4-Hydroxy-5-phenyltetrahydro-1,3-oxazin-2-one + NAD+ <-> 5-Phenyl-1,3-oxazinane-2,4-dione + H+ + NADH | cytoplasm | - | WP_002833801.1 or PCPN_RS07175 or PCPN_RS07630 or WP_002832668.1 | -
4-Methylbenzyl alcohol:NAD+ oxidoreductase | 4-Methylbenzyl alcohol + NAD+ <-> H+ + NADH + p-Formyltoluene | cytoplasm | - | WP_002834332.1 | -
ATP:5-methyldeoxycytidine-5-phosphate phosphotransferase | ATP + Deoxy-5-methylcytidylate <-> 5-Methyldeoxycytidine diphosphate + ADP | cytoplasm | - | WP_002833607.1 | -
3-Methylsalicylaldehyde: NAD+ Oxidoreductase | H2O + 2-Hydroxy-3-methylbenzaldehyde + NAD+ <-> 3-Methylsalicylate + 2 H+ + NADH | cytoplasm | - | PCPN_RS07545 or WP_002834313.1 | -
1-Naphthaldehyde: NAD+ Oxidoreductase | 1-Naphthaldehyde + H2O + NAD+ <-> alpha-Naphthoic acid + 2 H+ + NADH | cytoplasm | - | PCPN_RS07545 or WP_002834313.1 | -
2-Naphthaldehyde: NAD+ Oxidoreductase | 2-Naphthaldehyde + H2O + NAD+ <-> beta-Naphthoic acid + 2 H+ + NADH | cytoplasm | - | WP_002834313.1 or PCPN_RS07545 | -
Penicillin hydrolase | H2O + Penicillin <-> H+ + Penicilloic acid | cytoplasm | - | PCPN_RS07215 | -
Phenylethylalcohol:NAD+ oxidoreductase | NAD+ + Phenylethyl alcohol <-> H+ + NADH + phenylacetaldehyde | cytoplasm | - | WP_002834332.1 | -
Penicillin G Hydrolase | H2O + Penicillin G -> Benzylpenicilloic acid + H+ | cytoplasm | - | PCPN_RS07215 | -
2-phenyl-1,3-propanediol monocarbamate:NAD+ oxidoreductase | 2-Phenyl-1,3-propanediol monocarbamate + NAD+ <-> 3-Carbamoyl-2-phenylpropionaldehyde + H+ + NADH | cytoplasm | - | PCPN_RS07175 or WP_002833801.1 or PCPN_RS07630 or WP_002832668.1 | -
ATP:streptomycin 6-phosphotransferase | ATP + Streptomycin <-> ADP + Streptomycin 6-phosphate | cytoplasm | - | WP_002833318.1 or PCPN_RS02930 or PCPN_RS05215 or WP_002833751.1 | -
trans-3-Chloro-2-propene-1-ol:NAD+ oxidoreductase | NAD+ + trans-3-Chloro-2-propene-1-ol <-> H+ + NADH + trans-3-Chloroallyl aldehyde | cytoplasm | - | WP_002832668.1 or PCPN_RS07630 or WP_002833801.1 or PCPN_RS07175 | -
ATP:viomycin O-phosphotransferase | ATP + Viomycin <-> ADP + H+ + O-Phosphoviomycin | cytoplasm | - | WP_036673029.1 or WP_002833385.1 or PCPN_RS03420 | -